Organism: Hibiscus syriacus. Proteins placed by automatic annotation (unreviewed entries).

Sub-pathway: (S)-dihydroorotate from bicarbonate
Step 1 of 3: carbamoyl-phosphate synthase (ammonia) (EC 6.3.4.16). Genes: F3Y22_tig00111392pilonHSYRG00318 (A0A6A2YL82), F3Y22_tig00111342pilonHSYRG00139 (A0A6A2YP84), F3Y22_tig00110472pilonHSYRG00196 (A0A6A3AGS7), F3Y22_tig00110220pilonHSYRG00126 (A0A6A3BAR8)
  hydrogencarbonate + NH4(+) + 2 ATP = carbamoyl phosphate + 2 ADP + phosphate + 2 H(+) [RHEA:18029]
Step 2 of 3: aspartate carbamoyltransferase (EC 2.1.3.2). Genes: F3Y22_tig00111689pilonHSYRG00070 (A0A6A2YIH1), F3Y22_tig00005974pilonHSYRG00399 (A0A6A3CDP0)
  carbamoyl phosphate + L-aspartate = N-carbamoyl-L-aspartate + phosphate + H(+) [RHEA:20013]
Step 3 of 3: dihydroorotase (EC 3.5.2.3). Genes: F3Y22_tig00110788pilonHSYRG00434 (A0A6A2ZQD3), F3Y22_tig00110569pilonHSYRG00327 (A0A6A3A6P7)
  (S)-dihydroorotate + H2O = N-carbamoyl-L-aspartate + H(+) [RHEA:24296]

Sub-pathway: orotate from (S)-dihydroorotate (quinone route)
Step 1 of 1: dihydroorotate dehydrogenase (quinone) (EC 1.3.5.2). Genes: F3Y22_tig00111834pilonHSYRG00042 (A0A6A2XBS9), F3Y22_tig00112206pilonHSYRG00234 (A0A6A2YBR0), F3Y22_tig00015046pilonHSYRG00011 (A0A6A3BYD8)
  (S)-dihydroorotate + a quinone = orotate + a quinol [RHEA:30187]

Sub-pathway: UMP from orotate
Step 2 of 2: orotidine-5'-phosphate decarboxylase (EC 4.1.1.23); orotate phosphoribosyltransferase (EC 2.4.2.10). Genes: F3Y22_tig00110847pilonHSYRG00204 (A0A6A2ZK01), F3Y22_tig00012370pilonHSYRG00114 (A0A6A3C2U5)
  orotidine 5'-phosphate + H(+) = UMP + CO2 [RHEA:11596]
  orotidine 5'-phosphate + diphosphate = orotate + 5-phospho-alpha-D-ribose 1-diphosphate [RHEA:10380]

Not placed at a step:
Other members. Genes: F3Y22_tig00111540pilonHSYRG00171 (A0A6A2XNX8), F3Y22_tig00110621pilonHSYRG00243 (A0A6A3A2K7)

Pathway: UMP biosynthesis via de novo pathway (pyrimidine metabolism) in Hibiscus syriacus.
